Glycolysis in Fructilactobacillus lindneri DSM 20690 = JCM 11027

Class: Carbohydrate degradation. Proteins placed by automatic annotation (unreviewed entries).

Sub-pathway: D-glyceraldehyde 3-phosphate and glycerone phosphate from D-glucose
Step 2 of 4: glucose-6-phosphate isomerase (EC 5.3.1.9). Genes: pgi (IV52_GL000650, A0A0R2JXE7)
  alpha-D-glucose 6-phosphate = beta-D-fructose 6-phosphate [RHEA:11816]

Sub-pathway: D-glyceraldehyde 3-phosphate from glycerone phosphate
Step 1 of 1: triose-phosphate isomerase (EC 5.3.1.1). Genes: tpiA (IV52_GL000686, A0A0R2JZ02)
  D-glyceraldehyde 3-phosphate = dihydroxyacetone phosphate [RHEA:18585]

Sub-pathway: pyruvate from D-glyceraldehyde 3-phosphate
Step 2 of 5: phosphoglycerate kinase (EC 2.7.2.3). Genes: pgk (IV52_GL000687, A0A0R2JQ81)
  (2R)-3-phosphoglycerate + ATP = (2R)-3-phospho-glyceroyl phosphate + ADP [RHEA:14801]
Step 3 of 5: phosphoglycerate mutase (2,3-diphosphoglycerate-dependent) (EC 5.4.2.11); phosphoglycerate mutase (2,3-diphosphoglycerate-independent) (EC 5.4.2.12). Genes: gpmA (IV52_GL000754, A0A0R2JQI3), gpmA (IV52_GL000092, A0A0R2K090)
  (2R)-2-phosphoglycerate = (2R)-3-phosphoglycerate [RHEA:15901]
Step 4 of 5: phosphopyruvate hydratase (EC 4.2.1.11). Genes: eno (IV52_GL000685, A0A0R2JWA8)
  (2R)-2-phosphoglycerate = phosphoenolpyruvate + H2O [RHEA:10164]
Step 5 of 5: pyruvate kinase (EC 2.7.1.40). Genes: IV52_GL000370 (A0A0R2JT01)
  pyruvate + ATP = phosphoenolpyruvate + ADP + H(+) [RHEA:18157]
